SUN5: predicted functional interactions
Reactome functional interaction network. Organism: Homo sapiens.

- SUN5 has a predicted functional interaction (classifier score) with SPAG4 (0.91).